Pathway: ABC transporters - Streptomyces tabacisoli
KEGG pathway stac02010
Organism: Streptomyces tabacisoli (Prokaryotes > Bacteria > Actinomycetota > Streptomyces)
The steps and any description are KEGG's general ones. This genome's genes are matched to them by orthology.
Only part of this genome's gene assignments is listed here.
Class: Environmental Information Processing > Membrane transport

[Interactions and regulation (reference wiring, genes placed by orthology)]
Key: -> activation, -| inhibition, => induced expression, =| repressed expression, --- binding, -+- dissociation, ..> indirect effect, -/- lost interaction, ... state change.
Orthophosphate is linked to the complex of pstB + pstA + pstC + pstS/ABII15_01745 [pstS] (relation type not given)
Teichoic acid is linked to the complex of ABII15_15565 [tagH]/ABII15_33125 [tagH] + ABII15_15560 [tagG]/ABII15_33120 [tagG] (relation type not given)
Taurine is linked to the complex of ABII15_33905 [tauB] + ABII15_33895 [tauC] + ABII15_33900 [tauA] (relation type not given)
Alkanesulfonate is linked to the complex of ABII15_00435 [ssuB] group (ABII15_00435 [ssuB], ABII15_04850 [ssuB], ABII15_30085 [ssuB], ABII15_32840 [ssuB], ABII15_34055 [ssuB]) + ABII15_00430 [ssuC] group (ABII15_00430 [ssuC], ABII15_04845 [ssuC], ABII15_30080 [ssuC], ABII15_32835 [ssuC], ABII15_34050 [ssuC]) + ABII15_00425 [ssuA] group (ABII15_00425 [ssuA], ABII15_04855 [ssuA], ABII15_30090 [ssuA], ABII15_32830 [ssuA], ABII15_32845 [ssuA], ABII15_34060 [ssuA]) (relation type not given)
Hemine is linked to the complex of ABII15_31070 [hrtA] + ABII15_31065 [hrtB] (relation type not given)
Oleandomycin is linked to the complex of ABII15_11545 [oleC4] + ABII15_11550 [oleC5] (relation type not given)
Spermidine/Putrescine is linked to the complex of ABII15_27885 [potA] + ABII15_27890 [potB] + ABII15_27895 [potC] + ABII15_27820 [potD]/ABII15_27880 [potD] (relation type not given)
Thiamine is linked to the complex of ABII15_27770 [thiQ] + ABII15_27765 [thiP] + ABII15_27760 [thiB] (relation type not given)
Molybdate is linked to the complex of ABII15_29195 [modC] + ABII15_29200 [modB] + modA (relation type not given)
L-Glutamate is linked to the complex of ABII15_28650 [gluA]/ABII15_31260 [gluA] + ABII15_28635 [gluD]/ABII15_31275 [gluD] + ABII15_28640 [gluC]/ABII15_31270 [gluC] + ABII15_28645 [gluB]/ABII15_31265 [gluB] (relation type not given)
Lipoprotein is linked to ABII15_29530 [lolD] (relation type not given)
2-Aminoethylphosphonate is linked to the complex of ABII15_14735 [phnV] + ABII15_14745 [phnT] + ABII15_14730 [phnS] + ABII15_14740 [phnU] (relation type not given)
Maltose/Maltodextrin is linked to ugpC (relation type not given)
Betaine/Choline/L-Proline is linked to the complex of ABII15_07415 [proV]/ABII15_23565 [proV] + ABII15_07410 [proW]/ABII15_23570 [proW] + ABII15_23575 [proX] (relation type not given)
Betaine/Choline/L-Proline is linked to the complex of ABII15_15180 [opuA] group (ABII15_15180 [opuA], ABII15_16030 [opuA], ABII15_17340 [opuA], ABII15_36220 [opuA]) + ABII15_15175 [opuBD] group (ABII15_15175 [opuBD], ABII15_15185 [opuBD], ABII15_16020 [opuBD], ABII15_16025 [opuBD], ABII15_17330 [opuBD], ABII15_17335 [opuBD], ABII15_36200 [opuBD], ABII15_36205 [opuBD]) + ABII15_15190 [opuC] group (ABII15_15190 [opuC], ABII15_16015 [opuC], ABII15_17325 [opuC], ABII15_36210 [opuC]) (relation type not given)
Galactose oligosaccharide/Cyclomaltodextrin/Maltodextrin is linked to the complex of ugpC + ABII15_03415 [ganQ] + ABII15_03420 [ganP] + ABII15_03425 [cycB] (relation type not given)
L-Valine/L-Leucine/L-Isoleucine is linked to the complex of ABII15_10180 [livF]/ABII15_31520 [livF] + ABII15_10175 [livG]/ABII15_31525 [livG]/ABII15_32155 [livG] + ABII15_10170 [livM]/ABII15_31535 [livM] + ABII15_10165 [livH]/ABII15_31530 [livH] + ABII15_10160 [livK]/ABII15_21770 [livK]/ABII15_32165 [livK] (relation type not given)
Melibiose/Raffinose/Isomaltotriose is linked to the complex of ugpC + ABII15_30495 [msmG]/ABII15_32425 [msmG] + ABII15_30500 [msmF]/ABII15_32420 [msmF] + ABII15_30505 [msmE]/ABII15_32415 [msmE] (relation type not given)
Mannitol/D-Sorbitol is linked to the complex of ugpC + ABII15_09355 [smoG] + ABII15_09350 [smoF] + ABII15_09345 [smoE] (relation type not given)
D-Methionine is linked to the complex of ABII15_07055 [metN] + ABII15_07050 [metI] + ABII15_07040 [metQ]/ABII15_07045 [metQ] (relation type not given)
Sucrose/Maltose/alpha,alpha-Trehalose is linked to the complex of ABII15_03285 [aglE]/ABII15_15435 [aglE] + ugpC + ABII15_15445 [aglG] + ABII15_15440 [aglF] (relation type not given)
Aldotetraouronic acid is linked to the complex of ABII15_32010 [lplC]/ABII15_32650 [lplC] + ABII15_32005 [lplB]/ABII15_32655 [lplB] + ABII15_32015 [lplA]/ABII15_32660 [lplA] (relation type not given)
Oligopeptide is linked to the complex of ABII15_03510 [oppF]/ABII15_25015 [oppF]/ABII15_25075 [oppF] + ABII15_25010 [oppD]/ABII15_25070 [oppD] + ABII15_25005 [oppC]/ABII15_25065 [oppC] + ABII15_25000 [oppB]/ABII15_25060 [oppB] + ABII15_24995 [oppA]/ABII15_25055 [oppA] (relation type not given)
N-Acetyl-D-glucosamine is linked to the complex of ABII15_29640 [ngcG] + ABII15_29635 [ngcF] + ngcE (relation type not given)
Glutathione is linked to the complex of ABII15_25560 [gsiA] + ABII15_03520 [gsiD]/ABII15_25555 [gsiD] + ABII15_03525 [gsiC]/ABII15_25550 [gsiC] + ABII15_03530 [gsiB]/ABII15_25545 [gsiB] (relation type not given)
Cellobiose is linked to the complex of ugpC + ABII15_00570 [cebG]/ABII15_14490 [cebG] + ABII15_00565 [cebF]/ABII15_14485 [cebF] + ABII15_00560 [cebE]/ABII15_14480 [cebE] (relation type not given)
alpha-1,5-L-Arabinobiose/alpha-1,5-L-Arabinotriose/alpha-1,5-L-Arabinotetraose is linked to ugpC (relation type not given)
Chitobiose is linked to the complex of ABII15_15270 [dasC]/ABII15_25700 [dasC]/ABII15_37520 [dasC] + ABII15_15275 [dasB]/ABII15_25695 [dasB]/ABII15_37525 [dasB] + ABII15_15280 [dasA] group (ABII15_15280 [dasA], ABII15_25690 [dasA], ABII15_34865 [dasA], ABII15_37530 [dasA]) + ugpC (relation type not given)
Phospholipid is linked to the complex of ABII15_12175 [mlaF] + ABII15_12165 [mlaE]/ABII15_12170 [mlaE] + ABII15_12135 [mlaD] group (ABII15_12135 [mlaD], ABII15_12140 [mlaD], ABII15_12145 [mlaD], ABII15_12150 [mlaD], ABII15_12155 [mlaD], ABII15_12160 [mlaD]) (relation type not given)
Coelichelin/Fe-enterobactin is linked to the complex of ABII15_14390 [desE] group (ABII15_14390 [desE], ABII15_29855 [desE], ABII15_00480 [fagD], ABII15_11785 [fagD], ABII15_21450 [fagD], ABII15_35385 [fagD]) + ABII15_08730 [fepD]/ABII15_21485 [fepD]/ABII15_35390 [fepD] + ABII15_08720 [fepC]/ABII15_21475 [fepC] + ABII15_08725 [fepG]/ABII15_21480 [fepG]/ABII15_35395 [fepG] (relation type not given)
Fe(III)hydroxamate is linked to the complex of ABII15_02815 [fhuD] + ABII15_02810 [fhuB] + ABII15_02820 [fhuC] (relation type not given)
D-Glucose/D-Mannose is linked to ugpC (relation type not given)
Adenosine/Inosine/Uridine is linked to the complex of ABII15_01640 [bmpA]/ABII15_24095 [bmpA]/ABII15_24100 [bmpA] + ABII15_01625 [nupC]/ABII15_24115 [nupC] + ABII15_01635 [nupA]/ABII15_24105 [nupA] + ABII15_01630 [nupB]/ABII15_24110 [nupB] (relation type not given)
Zinc cation is linked to the complex of ABII15_12955 [znuC] + ABII15_12960 [znuB] + ABII15_12950 [znuA] (relation type not given)
D-Xylose is linked to the complex of ABII15_29655 [xylG] + ABII15_29660 [xylH] + ABII15_18190 [xylF]/ABII15_29650 [xylF] (relation type not given)
AI-2/D-Ribose/D-Xylose is linked to the complex of ABII15_14210 [rbsA]/ABII15_32235 [rbsA] + ABII15_32240 [rbsC] + ABII15_14215 [rbsB]/ABII15_32245 [rbsB]/ABII15_34655 [rbsB] (relation type not given)
D-Galactofuranose is linked to the complex of ABII15_34560 [ytfQ] + ABII15_34555 [ytfR] + ABII15_34545 [ytfT]/ABII15_34550 [ytfT] (relation type not given)
Cobalt ion is linked to the complex of cbiQ + ABII15_16530 [cbiM] + ABII15_16520 [cbiO] (relation type not given)
Nickel is linked to the complex of cbiQ + ABII15_16530 [cbiM] + ABII15_16520 [cbiO] (relation type not given)
Biotin is linked to ABII15_13570 [bioY] (relation type not given)
D-Rhamnose is linked to the complex of ABII15_36255 [rhaT] + ABII15_36265 [rhaQ] + ABII15_36260 [rhaP] + rhaS (relation type not given)
Biotin is linked to the complex of ABII15_12045 [ecfT] + ABII15_13570 [bioY] (relation type not given)

[Genes]
ABII15_10175: ABC transporter ATP-binding protein [K01995]
ABII15_31525: ABC transporter ATP-binding protein [K01995]
ABII15_32155: ABC transporter ATP-binding protein [K01995]
ABII15_10180: ABC transporter ATP-binding protein [K01996]
ABII15_31520: ABC transporter ATP-binding protein [K01996]
ABII15_10165: branched-chain amino acid ABC transporter permease [K01997]
ABII15_31530: branched-chain amino acid ABC transporter permease [K01997]
ABII15_10170: branched-chain amino acid ABC transporter permease [K01998]
ABII15_31535: branched-chain amino acid ABC transporter permease [K01998]
ABII15_10160: branched-chain amino acid ABC transporter substrate-binding protein [K01999]
ABII15_21770: ABC transporter substrate-binding protein [K01999]
ABII15_32165: ABC transporter substrate-binding protein [K01999]
ABII15_07415: glycine betaine\/L-proline ABC transporter ATP-binding protein [K02000; EC 7.6.2.9]
ABII15_23565: glycine betaine\/L-proline ABC transporter ATP-binding protein [K02000; EC 7.6.2.9]
ABII15_07410: ABC transporter permease\/substrate binding protein [K02001]
ABII15_23570: ABC transporter permease subunit [K02001]
ABII15_23575: ABC transporter substrate-binding protein [K02002]
ABII15_16520: ABC transporter ATP-binding protein [K02006]
ABII15_16530: energy-coupling factor ABC transporter permease [K02007]
cbiQ (ABII15_16525): (GenBank) cobalt ECF transporter T component CbiQ [K02008]
ABII15_29195: ABC transporter ATP-binding protein [K02017; EC 7.3.2.5]
ABII15_29200: ABC transporter permease [K02018]
modA (ABII15_29205): (GenBank) molybdate ABC transporter substrate-binding protein [K02020]
pstB (ABII15_20645): (GenBank) phosphate ABC transporter ATP-binding protein PstB [K02036; EC 7.3.2.1]
pstC (ABII15_20655): (GenBank) phosphate ABC transporter permease subunit PstC [K02037]
pstA (ABII15_20650): (GenBank) phosphate ABC transporter permease PstA [K02038]
ABII15_01745: substrate-binding domain-containing protein [K02040]
pstS (ABII15_20660): (GenBank) phosphate ABC transporter substrate-binding protein PstS [K02040]
ABII15_27770: ABC transporter ATP-binding protein [K02062; EC 7.6.2.15]
ABII15_27765: iron ABC transporter permease [K02063]
ABII15_27760: thiamine ABC transporter substrate-binding protein [K02064]
ABII15_12175: ATP-binding cassette domain-containing protein [K02065]
ABII15_12165: ABC transporter permease [K02066]
ABII15_12170: ABC transporter permease [K02066]
ABII15_12135: MlaD family protein [K02067]
ABII15_12140: MCE family protein [K02067]
ABII15_12145: MCE family protein [K02067]
ABII15_12150: MCE family protein [K02067]
ABII15_12155: MCE family protein [K02067]
ABII15_12160: MCE family protein [K02067]
ABII15_07055: ATP-binding cassette domain-containing protein [K02071]
ABII15_07050: methionine ABC transporter permease [K02072]
ABII15_07040: MetQ\/NlpA family ABC transporter substrate-binding protein [K02073]
ABII15_07045: MetQ\/NlpA family ABC transporter substrate-binding protein [K02073]
ABII15_13570: biotin transporter BioY [K03523]
ABII15_15190: glycine betaine ABC transporter substrate-binding protein [K05845]
ABII15_16015: ABC transporter substrate-binding protein [K05845]
ABII15_17325: ABC transporter substrate-binding protein [K05845]
ABII15_36210: ABC transporter substrate-binding protein [K05845]
ABII15_15175: ABC transporter permease [K05846]
ABII15_15185: ABC transporter permease [K05846]
ABII15_16020: ABC transporter permease [K05846]
ABII15_16025: ABC transporter permease [K05846]
ABII15_17330: ABC transporter permease [K05846]
ABII15_17335: ABC transporter permease [K05846]
ABII15_36200: ABC transporter permease [K05846]
ABII15_36205: ABC transporter permease [K05846]
ABII15_15180: betaine\/proline\/choline family ABC transporter ATP-binding protein [K05847; EC 7.6.2.9]
ABII15_16030: ATP-binding cassette domain-containing protein [K05847; EC 7.6.2.9]
ABII15_17340: betaine\/proline\/choline family ABC transporter ATP-binding protein [K05847; EC 7.6.2.9]
ABII15_36220: betaine\/proline\/choline family ABC transporter ATP-binding protein [K05847; EC 7.6.2.9]
rbsD (ABII15_14225): D-ribose pyranase [K06726; EC 5.4.99.62]
ABII15_01640: BMP family ABC transporter substrate-binding protein [K07335]
ABII15_24095: BMP family ABC transporter substrate-binding protein [K07335]
ABII15_24100: BMP family ABC transporter substrate-binding protein [K07335]
ABII15_15560: ABC transporter permease [K09692]
ABII15_33120: ABC transporter permease [K09692]
ABII15_15565: ABC transporter ATP-binding protein [K09693; EC 7.5.2.4]
ABII15_33125: ABC transporter ATP-binding protein [K09693; EC 7.5.2.4]
ABII15_29530: ABC transporter ATP-binding protein [K09810; EC 7.6.2.-]
ftsX (ABII15_15395): (GenBank) permease-like cell division protein FtsX [K09811]
ftsE (ABII15_15400): (GenBank) cell division ATP-binding protein FtsE [K09812]
ABII15_31065: FtsX-like permease family protein [K09813]
ABII15_31070: ABC transporter ATP-binding protein [K09814; EC 7.6.2.-]
ABII15_12950: metal ABC transporter substrate-binding protein [K09815]
ABII15_12960: metal ABC transporter permease [K09816]
ABII15_12955: metal ABC transporter ATP-binding protein [K09817; EC 7.2.2.20]
ABII15_28645: glutamate ABC transporter substrate-binding protein [K10005]
ABII15_31265: glutamate ABC transporter substrate-binding protein [K10005]
ABII15_28640: amino acid ABC transporter permease [K10006]
ABII15_31270: amino acid ABC transporter permease [K10006]
ABII15_28635: amino acid ABC transporter permease [K10007]
ABII15_31275: amino acid ABC transporter permease [K10007]
ABII15_28650: amino acid ABC transporter ATP-binding protein [K10008; EC 7.4.2.1]
ABII15_31260: amino acid ABC transporter ATP-binding protein [K10008; EC 7.4.2.1]
ugpC (ABII15_21150): (GenBank) sn-glycerol-3-phosphate ABC transporter ATP-binding protein UgpC [K10112; EC 7.5.2.-]
ABII15_30505: extracellular solute-binding protein [K10117]
ABII15_32415: extracellular solute-binding protein [K10117]
ABII15_30500: sugar ABC transporter permease [K10118]
ABII15_32420: sugar ABC transporter permease [K10118]
ABII15_30495: carbohydrate ABC transporter permease [K10119]
ABII15_32425: carbohydrate ABC transporter permease [K10119]
ngcE (ABII15_29630): (GenBank) N-acetylglucosamine\/diacetylchitobiose ABC transporter substrate-binding protein [K10200]
ABII15_29635: sugar ABC transporter permease [K10201]
ABII15_29640: carbohydrate ABC transporter permease [K10202]
ABII15_09345: sugar ABC transporter substrate-binding protein [K10227]
ABII15_09350: sugar ABC transporter permease [K10228]
ABII15_09355: carbohydrate ABC transporter permease [K10229]
ABII15_03285: ABC transporter substrate-binding protein [K10232]
ABII15_15435: ABC transporter substrate-binding protein [K10232]
ABII15_15440: sugar ABC transporter permease [K10233]
ABII15_15445: carbohydrate ABC transporter permease [K10234]
ABII15_00560: extracellular solute-binding protein [K10240]
ABII15_14480: ABC transporter substrate-binding protein [K10240]
ABII15_00565: sugar ABC transporter permease [K10241]
ABII15_14485: sugar ABC transporter permease [K10241]
ABII15_00570: carbohydrate ABC transporter permease [K10242]
ABII15_14490: carbohydrate ABC transporter permease [K10242]
ABII15_14215: substrate-binding domain-containing protein [K10439]
ABII15_32245: substrate-binding domain-containing protein [K10439]
ABII15_34655: sugar ABC transporter substrate-binding protein [K10439]
ABII15_32240: ABC transporter permease [K10440]
ABII15_14210: sugar ABC transporter ATP-binding protein [K10441; EC 7.5.2.7]
ABII15_32235: sugar ABC transporter ATP-binding protein [K10441; EC 7.5.2.7]
ABII15_18190: substrate-binding domain-containing protein [K10543]
ABII15_29650: substrate-binding domain-containing protein [K10543]
ABII15_29660: sugar ABC transporter permease [K10544]
ABII15_29655: ATP-binding cassette domain-containing protein [K10545; EC 7.5.2.10]
chvE (ABII15_12590): (GenBank) multiple monosaccharide ABC transporter substrate-binding protein [K10546]
mmsB (ABII15_12600): (GenBank) multiple monosaccharide ABC transporter permease [K10547]
mmsA (ABII15_12595): (GenBank) multiple monosaccharide ABC transporter ATP-binding protein [K10548; EC 7.5.2.-]
rhaS (ABII15_36270): (GenBank) rhamnose ABC transporter substrate-binding protein [K10559]
ABII15_36260: ABC transporter permease [K10560]
ABII15_36265: ABC transporter permease [K10561]
ABII15_36255: sugar ABC transporter ATP-binding protein [K10562; EC 7.5.2.-]
ABII15_34555: sugar ABC transporter ATP-binding protein [K10820; EC 7.5.2.9]
ABII15_03510: oligopeptide\/dipeptide ABC transporter ATP-binding protein [K10823]
ABII15_25015: dipeptide ABC transporter ATP-binding protein [K10823]
ABII15_25075: dipeptide ABC transporter ATP-binding protein [K10823]
ABII15_02820: ABC transporter ATP-binding protein [K10829; EC 7.2.2.16]
ABII15_33905: ABC transporter ATP-binding protein [K10831; EC 7.6.2.7]
ABII15_27820: spermidine\/putrescine ABC transporter substrate-binding protein [K11069]
ABII15_27880: spermidine\/putrescine ABC transporter substrate-binding protein [K11069]
ABII15_27895: ABC transporter permease [K11070]
ABII15_27890: ABC transporter permease [K11071]
ABII15_27885: ABC transporter ATP-binding protein [K11072; EC 7.6.2.11]
ABII15_14730: 2-aminoethylphosphonate ABC transporter substrate-binding protein [K11081]
ABII15_14735: ABC transporter permease subunit [K11082]
ABII15_14740: 2-aminoethylphosphonate ABC transporter permease subunit [K11083]
ABII15_14745: ABC transporter ATP-binding protein [K11084]
ABII15_03530: ABC transporter family substrate-binding protein [K13889]
ABII15_25545: ABC transporter family substrate-binding protein [K13889]
ABII15_03525: ABC transporter permease [K13890]
ABII15_25550: ABC transporter permease [K13890]
ABII15_03520: ABC transporter permease [K13891]
ABII15_25555: ABC transporter permease [K13891]
ABII15_25560: ABC transporter ATP-binding protein [K13892]
ABII15_33900: ABC transporter substrate-binding protein [K15551]
ABII15_33895: ABC transporter permease [K15552]
ABII15_00425: ABC transporter substrate-binding protein [K15553]
ABII15_04855: ABC transporter substrate-binding protein [K15553]
ABII15_30090: aliphatic sulfonate ABC transporter substrate-binding protein [K15553]
ABII15_32830: NrtA\/SsuA\/CpmA family ABC transporter substrate-binding protein [K15553]
ABII15_32845: ABC transporter substrate-binding protein [K15553]
ABII15_34060: aliphatic sulfonate ABC transporter substrate-binding protein [K15553]
ABII15_00430: ABC transporter permease [K15554]
ABII15_04845: ABC transporter permease subunit [K15554]
ABII15_30080: ABC transporter permease [K15554]
ABII15_32835: ABC transporter permease [K15554]
ABII15_34050: ABC transporter permease [K15554]
ABII15_00435: ABC transporter ATP-binding protein [K15555; EC 7.6.2.14]
ABII15_04850: ABC transporter ATP-binding protein [K15555; EC 7.6.2.14]
ABII15_30085: ABC transporter ATP-binding protein [K15555; EC 7.6.2.14]
ABII15_32840: ABC transporter ATP-binding protein [K15555; EC 7.6.2.14]
ABII15_34055: ABC transporter ATP-binding protein [K15555; EC 7.6.2.14]
ABII15_24995: ABC transporter substrate-binding protein [K15580]
ABII15_25055: ABC transporter substrate-binding protein [K15580]
ABII15_25000: ABC transporter permease [K15581]
ABII15_25060: ABC transporter permease [K15581]
ABII15_25005: ABC transporter permease [K15582]
ABII15_25065: ABC transporter permease [K15582]
ABII15_25010: ABC transporter ATP-binding protein [K15583]
ABII15_25070: ABC transporter ATP-binding protein [K15583]
ABII15_03425: extracellular solute-binding protein [K15770]
ABII15_03420: sugar ABC transporter permease [K15771]
ABII15_03415: sugar ABC transporter permease [K15772]
cydD (ABII15_19480): (GenBank) thiol reductant ABC exporter subunit CydD [K16014]
ABII15_12045: CbiQ family ECF transporter T component [K16785]
ABII15_32015: hypothetical protein [K17318]
ABII15_32660: extracellular solute-binding protein [K17318]
ABII15_32005: ABC transporter permease subunit [K17319]
ABII15_32655: ABC transporter permease subunit [K17319]
ABII15_32010: carbohydrate ABC transporter permease [K17320]
ABII15_32650: carbohydrate ABC transporter permease [K17320]
ABII15_15280: extracellular solute-binding protein [K17329]
ABII15_25690: extracellular solute-binding protein [K17329]
ABII15_34865: extracellular solute-binding protein [K17329]
ABII15_37530: extracellular solute-binding protein [K17329]
ABII15_15275: sugar ABC transporter permease [K17330]
ABII15_25695: sugar ABC transporter permease [K17330]
ABII15_37525: sugar ABC transporter permease [K17330]
ABII15_15270: carbohydrate ABC transporter permease [K17331]
ABII15_25700: carbohydrate ABC transporter permease [K17331]
ABII15_37520: carbohydrate ABC transporter permease [K17331]
ABII15_30835: ABC-F family ATP-binding cassette domain-containing protein [K18230]
ABII15_11545: ATP-binding cassette domain-containing protein [K18232]
ABII15_11550: ABC transporter permease [K18233]
ABII15_12765: ABC transporter ATP-binding protein [K18887]
ABII15_12770: ABC transporter ATP-binding protein [K18888]
ABII15_08730: iron chelate uptake ABC transporter family permease subunit [K23186]
ABII15_21485: iron ABC transporter permease [K23186]
ABII15_35390: iron chelate uptake ABC transporter family permease subunit [K23186]
ABII15_08725: iron chelate uptake ABC transporter family permease subunit [K23187]
ABII15_21480: iron ABC transporter permease [K23187]
ABII15_35395: iron chelate uptake ABC transporter family permease subunit [K23187]
ABII15_08720: ABC transporter ATP-binding protein [K23188; EC 7.2.2.17, 7.2.2.-]
ABII15_21475: ABC transporter ATP-binding protein [K23188; EC 7.2.2.17, 7.2.2.-]
ABII15_02815: iron-siderophore ABC transporter substrate-binding protein [K23227]
ABII15_02810: iron ABC transporter permease [K23228]
ABII15_34560: ABC transporter substrate-binding protein [K23508]
ABII15_34545: ABC transporter permease [K23509]
ABII15_34550: ABC transporter permease [K23509]
ABII15_01630: ABC transporter permease [K23535]
ABII15_24110: ABC transporter permease [K23535]
ABII15_01625: ABC transporter permease [K23536]
ABII15_24115: ABC transporter permease [K23536]
ABII15_01635: ATP-binding cassette domain-containing protein [K23537]
ABII15_24105: ABC transporter ATP-binding protein [K23537]
ABII15_00480: iron-siderophore ABC transporter substrate-binding protein [K25286]
ABII15_11785: iron-siderophore ABC transporter substrate-binding protein [K25286]
ABII15_21450: iron-siderophore ABC transporter substrate-binding protein [K25286]
ABII15_35385: iron-siderophore ABC transporter substrate-binding protein [K25286]
ABII15_14390: ABC transporter substrate-binding protein [K25287]
ABII15_29855: ABC transporter substrate-binding protein [K25287]
